L-phenylalanine degradation in Salinimonas iocasae

Class: Amino-acid degradation. Proteins placed by automatic annotation (unreviewed entries).

Sub-pathway: acetoacetate and fumarate from L-phenylalanine
Step 1 of 6: phenylalanine 4-monooxygenase (EC 1.14.16.1). Genes: FBQ74_12300 (A0A5B7YFZ1)
  (6R)-L-erythro-5,6,7,8-tetrahydrobiopterin + L-phenylalanine + O2 = (4aS,6R)-4a-hydroxy-L-erythro-5,6,7,8-tetrahydrobiopterin + L-tyrosine [RHEA:20273]
